DUMP biosynthesis in Rhodococcus (subgen. Prescottella) agglutinans

Class: Pyrimidine metabolism. Proteins placed by automatic annotation (unreviewed entries).

Sub-pathway: dUMP from dCTP
Step 1 of 1: dCTP deaminase (dUMP-forming) (EC 3.5.4.30). Genes: dcd (EGT67_11035, A0A3S3BU53)
  dCTP + 2 H2O = dUMP + NH4(+) + diphosphate [RHEA:19205]

Sub-pathway: dUMP from dCTP (dUTP route)
Step 2 of 2: dUTP diphosphatase (EC 3.6.1.23). Genes: dut (EGT67_09285, A0A3S3BUL1)
  dUTP + H2O = dUMP + diphosphate + H(+) [RHEA:10248]
